Pyridoxal phosphate biosynthesis in Rhodoferax ferrireducens T118 DSM 15236

Genome GCF_000013605.1 (Betaproteobacteria); 5 of 8 orthologous groups present.

- PdxB, 4-phosphoerythronate dehydrogenase (COG1052; EC 1.1.1.290): RFER_RS10840 (WP_011464436.1, 327 aa)
- dxs, Deoxyxylulose-5-phosphate synthase (COG1154; EC 2.2.1.7): RFER_RS14545 (WP_011465152.1, 632 aa)
- pdxA, 4-hydroxy-L-threonine phosphate dehydrogenase PdxA (COG1995; EC 1.1.1.262): RFER_RS14975 (WP_011465239.1, 349 aa), RFER_RS18055 (WP_011465832.1, 331 aa)
- pdxJ, Pyridoxine 5'-phosphate synthase PdxJ (COG0854; EC 2.6.99.2): RFER_RS08870 (WP_011464049.1, 252 aa)
- pdxH, Pyridoxine/pyridoxamine 5'-phosphate oxidase (COG0259; EC 1.4.3.5): RFER_RS10410 (WP_041790548.1, 220 aa)
Not found in this genome: pdxK (COG2240), SNZ1 (COG0214), SNZ2 (COG0311)
